Organism: Sphingomonas gei. Proteins placed by automatic annotation (unreviewed entries).

Sub-pathway: dUMP from dCTP (dUTP route)
Step 1 of 2: dCTP deaminase (EC 3.5.4.13). Genes: dcd (E5A73_16510, A0A4S1X9J0)
  dCTP + H2O + H(+) = dUTP + NH4(+) [RHEA:22680]
Step 2 of 2: dUTP diphosphatase (EC 3.6.1.23). Genes: dut (E5A73_18485, A0A4S1X372)
  dUTP + H2O = dUMP + diphosphate + H(+) [RHEA:10248]

Pathway: dUMP biosynthesis (pyrimidine metabolism) in Sphingomonas gei.
